Fatty acid degradation - Yersinia alsatica
KEGG pathway yas00071
Organism: Yersinia alsatica (Prokaryotes > Bacteria > Enterobacteria > Yersinia)
Derived from the reference map by orthology, which does not show that the pathway is active here.
Class: Metabolism > Lipid metabolism

beta-Oxidation (module M00087, complete in this genome):
(1) Palmitoyl-CoA => trans-Hexadec-2-enoyl-CoA. Palmitoyl-CoA + FAD <=> trans-Hexadec-2-enoyl-CoA + FADH2 (R01279, EC 1.3.3.6, 1.3.99.-). Catalysed by acyl-CoA oxidase: N0H69_15985; acyl-CoA dehydrogenase: fadE (N0H69_20170).
(2) trans-Hexadec-2-enoyl-CoA <=> (S)-3-Hydroxyhexadecanoyl-CoA. (S)-3-Hydroxyhexadecanoyl-CoA <=> trans-Hexadec-2-enoyl-CoA + H2O (R04738, EC 4.2.1.17). Catalysed by 3-hydroxyacyl-CoA dehydrogenase / enoyl-CoA hydratase / 3-hydroxybutyryl-CoA epimerase: fadJ (N0H69_09900); 3-hydroxyacyl-CoA dehydrogenase / enoyl-CoA hydratase / 3-hydroxybutyryl-CoA epimerase / enoyl-CoA isomerase: fadB (N0H69_20570).
(3) (S)-3-Hydroxyhexadecanoyl-CoA <=> 3-Oxopalmitoyl-CoA. (S)-3-Hydroxyhexadecanoyl-CoA + NAD+ <=> 3-Oxopalmitoyl-CoA + NADH + H+ (R04737, EC 1.1.1.35). Catalysed by 3-hydroxyacyl-CoA dehydrogenase / enoyl-CoA hydratase / 3-hydroxybutyryl-CoA epimerase: fadJ; 3-hydroxyacyl-CoA dehydrogenase / enoyl-CoA hydratase / 3-hydroxybutyryl-CoA epimerase / enoyl-CoA isomerase: fadB.
(4) 3-Oxopalmitoyl-CoA <=> Tetradecanoyl-CoA + Acetyl-CoA. Tetradecanoyl-CoA + Acetyl-CoA <=> CoA + 3-Oxopalmitoyl-CoA (R03991, EC 2.3.1.16). Catalysed by acetyl-CoA acyltransferase: fadI (N0H69_09895), fadA (N0H69_20575).
(5) Tetradecanoyl-CoA => trans-Tetradec-2-enoyl-CoA. Tetradecanoyl-CoA + FAD <=> trans-Tetradec-2-enoyl-CoA + FADH2 (R03990, EC 1.3.3.6, 1.3.99.-). Catalysed by acyl-CoA oxidase: N0H69_15985; acyl-CoA dehydrogenase: fadE.
(6) trans-Tetradec-2-enoyl-CoA <=> (S)-3-Hydroxytetradecanoyl-CoA. (S)-3-Hydroxytetradecanoyl-CoA <=> trans-Tetradec-2-enoyl-CoA + H2O (R04740, EC 4.2.1.17). Catalysed by 3-hydroxyacyl-CoA dehydrogenase / enoyl-CoA hydratase / 3-hydroxybutyryl-CoA epimerase: fadJ; 3-hydroxyacyl-CoA dehydrogenase / enoyl-CoA hydratase / 3-hydroxybutyryl-CoA epimerase / enoyl-CoA isomerase: fadB.
(7) (S)-3-Hydroxytetradecanoyl-CoA <=> 3-Oxotetradecanoyl-CoA. (S)-3-Hydroxytetradecanoyl-CoA + NAD+ <=> 3-Oxotetradecanoyl-CoA + NADH (R04739, EC 1.1.1.35). Catalysed by 3-hydroxyacyl-CoA dehydrogenase / enoyl-CoA hydratase / 3-hydroxybutyryl-CoA epimerase: fadJ; 3-hydroxyacyl-CoA dehydrogenase / enoyl-CoA hydratase / 3-hydroxybutyryl-CoA epimerase / enoyl-CoA isomerase: fadB.
(8) 3-Oxotetradecanoyl-CoA <=> Lauroyl-CoA + Acetyl-CoA. Lauroyl-CoA + Acetyl-CoA <=> CoA + 3-Oxotetradecanoyl-CoA (R03858, EC 2.3.1.16). Catalysed by acetyl-CoA acyltransferase: fadI, fadA.
(9) Lauroyl-CoA => 2-trans-Dodecenoyl-CoA. Lauroyl-CoA + FAD <=> 2-trans-Dodecenoyl-CoA + FADH2 (R03857, EC 1.3.3.6, 1.3.99.-). Catalysed by acyl-CoA oxidase: N0H69_15985; acyl-CoA dehydrogenase: fadE.
(10) 2-trans-Dodecenoyl-CoA <=> (S)-3-Hydroxydodecanoyl-CoA. (S)-3-Hydroxydodecanoyl-CoA <=> 2-trans-Dodecenoyl-CoA + H2O (R04170, EC 4.2.1.17). Catalysed by 3-hydroxyacyl-CoA dehydrogenase / enoyl-CoA hydratase / 3-hydroxybutyryl-CoA epimerase: fadJ; 3-hydroxyacyl-CoA dehydrogenase / enoyl-CoA hydratase / 3-hydroxybutyryl-CoA epimerase / enoyl-CoA isomerase: fadB.
(11) (S)-3-Hydroxydodecanoyl-CoA <=> 3-Oxododecanoyl-CoA. (S)-3-Hydroxydodecanoyl-CoA + NAD+ <=> 3-Oxododecanoyl-CoA + NADH + H+ (R04741, EC 1.1.1.35). Catalysed by 3-hydroxyacyl-CoA dehydrogenase / enoyl-CoA hydratase / 3-hydroxybutyryl-CoA epimerase: fadJ; 3-hydroxyacyl-CoA dehydrogenase / enoyl-CoA hydratase / 3-hydroxybutyryl-CoA epimerase / enoyl-CoA isomerase: fadB.
(12) 3-Oxododecanoyl-CoA <=> Decanoyl-CoA + Acetyl-CoA. Decanoyl-CoA + Acetyl-CoA <=> CoA + 3-Oxododecanoyl-CoA (R04742, EC 2.3.1.16). Catalysed by acetyl-CoA acyltransferase: fadI, fadA.
(13) Decanoyl-CoA => trans-Dec-2-enoyl-CoA. Decanoyl-CoA + FAD <=> trans-Dec-2-enoyl-CoA + FADH2 (R04754, EC 1.3.3.6, 1.3.99.-). Catalysed by acyl-CoA oxidase: N0H69_15985; acyl-CoA dehydrogenase: fadE.
(14) trans-Dec-2-enoyl-CoA <=> (S)-Hydroxydecanoyl-CoA. (S)-Hydroxydecanoyl-CoA <=> trans-Dec-2-enoyl-CoA + H2O (R04744, EC 4.2.1.17). Catalysed by 3-hydroxyacyl-CoA dehydrogenase / enoyl-CoA hydratase / 3-hydroxybutyryl-CoA epimerase: fadJ; 3-hydroxyacyl-CoA dehydrogenase / enoyl-CoA hydratase / 3-hydroxybutyryl-CoA epimerase / enoyl-CoA isomerase: fadB.
(15) (S)-Hydroxydecanoyl-CoA <=> 3-Oxodecanoyl-CoA. Reaction R04743. No gene is listed for this step.
(16) 3-Oxodecanoyl-CoA <=> Octanoyl-CoA + Acetyl-CoA. Octanoyl-CoA + Acetyl-CoA <=> CoA + 3-Oxodecanoyl-CoA (R03778, EC 2.3.1.16). Catalysed by acetyl-CoA acyltransferase: fadI, fadA.
(17) Octanoyl-CoA => trans-Oct-2-enoyl-CoA. Octanoyl-CoA + FAD <=> trans-Oct-2-enoyl-CoA + FADH2 (R03777, EC 1.3.3.6, 1.3.99.-). Catalysed by acyl-CoA oxidase: N0H69_15985; acyl-CoA dehydrogenase: fadE.
(18) trans-Oct-2-enoyl-CoA <=> (S)-3-Hydroxyoctanoyl-CoA. (S)-3-Hydroxyoctanoyl-CoA <=> trans-Oct-2-enoyl-CoA + H2O (R04746, EC 4.2.1.17). Catalysed by 3-hydroxyacyl-CoA dehydrogenase / enoyl-CoA hydratase / 3-hydroxybutyryl-CoA epimerase: fadJ; 3-hydroxyacyl-CoA dehydrogenase / enoyl-CoA hydratase / 3-hydroxybutyryl-CoA epimerase / enoyl-CoA isomerase: fadB.
(19) (S)-3-Hydroxyoctanoyl-CoA <=> 3-Oxooctanoyl-CoA. (S)-3-Hydroxyoctanoyl-CoA + NAD+ <=> 3-Oxooctanoyl-CoA + NADH + H+ (R04745, EC 1.1.1.35). Catalysed by 3-hydroxyacyl-CoA dehydrogenase / enoyl-CoA hydratase / 3-hydroxybutyryl-CoA epimerase: fadJ; 3-hydroxyacyl-CoA dehydrogenase / enoyl-CoA hydratase / 3-hydroxybutyryl-CoA epimerase / enoyl-CoA isomerase: fadB.
(20) 3-Oxooctanoyl-CoA <=> Hexanoyl-CoA + Acetyl-CoA. Hexanoyl-CoA + Acetyl-CoA <=> CoA + 3-Oxooctanoyl-CoA (R04747, EC 2.3.1.16). Catalysed by acetyl-CoA acyltransferase: fadI, fadA.
(21) Hexanoyl-CoA => trans-Hex-2-enoyl-CoA. Hexanoyl-CoA + FAD <=> trans-Hex-2-enoyl-CoA + FADH2 (R04751, EC 1.3.3.6, 1.3.99.-). Catalysed by acyl-CoA oxidase: N0H69_15985; acyl-CoA dehydrogenase: fadE.
(22) trans-Hex-2-enoyl-CoA <=> (S)-Hydroxyhexanoyl-CoA. (S)-Hydroxyhexanoyl-CoA <=> trans-Hex-2-enoyl-CoA + H2O (R04749, EC 4.2.1.17). Catalysed by 3-hydroxyacyl-CoA dehydrogenase / enoyl-CoA hydratase / 3-hydroxybutyryl-CoA epimerase: fadJ; 3-hydroxyacyl-CoA dehydrogenase / enoyl-CoA hydratase / 3-hydroxybutyryl-CoA epimerase / enoyl-CoA isomerase: fadB.
(23) (S)-Hydroxyhexanoyl-CoA <=> 3-Oxohexanoyl-CoA. (S)-Hydroxyhexanoyl-CoA + NAD+ <=> 3-Oxohexanoyl-CoA + NADH + H+ (R04748, EC 1.1.1.35). Catalysed by 3-hydroxyacyl-CoA dehydrogenase / enoyl-CoA hydratase / 3-hydroxybutyryl-CoA epimerase: fadJ; 3-hydroxyacyl-CoA dehydrogenase / enoyl-CoA hydratase / 3-hydroxybutyryl-CoA epimerase / enoyl-CoA isomerase: fadB.
(24) 3-Oxohexanoyl-CoA <=> Butanoyl-CoA + Acetyl-CoA. Acetyl-CoA + Butanoyl-CoA <=> CoA + 3-Oxohexanoyl-CoA (R01177, EC 2.3.1.16). Catalysed by acetyl-CoA acyltransferase: fadI, fadA.
(25) Butanoyl-CoA => Crotonoyl-CoA. Butanoyl-CoA + FAD <=> FADH2 + Crotonoyl-CoA (R01175, EC 1.3.3.6, 1.3.99.-). Catalysed by acyl-CoA oxidase: N0H69_15985; acyl-CoA dehydrogenase: fadE.
(26) Crotonoyl-CoA <=> (S)-3-Hydroxybutanoyl-CoA. (S)-3-Hydroxybutanoyl-CoA <=> Crotonoyl-CoA + H2O (R03026, EC 4.2.1.17). Catalysed by 3-hydroxyacyl-CoA dehydrogenase / enoyl-CoA hydratase / 3-hydroxybutyryl-CoA epimerase: fadJ; 3-hydroxyacyl-CoA dehydrogenase / enoyl-CoA hydratase / 3-hydroxybutyryl-CoA epimerase / enoyl-CoA isomerase: fadB.
(27) (S)-3-Hydroxybutanoyl-CoA <=> Acetoacetyl-CoA. (S)-3-Hydroxybutanoyl-CoA + NAD+ <=> Acetoacetyl-CoA + NADH + H+ (R01975, EC 1.1.1.35). Catalysed by 3-hydroxyacyl-CoA dehydrogenase / enoyl-CoA hydratase / 3-hydroxybutyryl-CoA epimerase: fadJ; 3-hydroxyacyl-CoA dehydrogenase / enoyl-CoA hydratase / 3-hydroxybutyryl-CoA epimerase / enoyl-CoA isomerase: fadB.
(28) Acetoacetyl-CoA <=> Acetyl-CoA. 2 Acetyl-CoA <=> CoA + Acetoacetyl-CoA (R00238, EC 2.3.1.16). Catalysed by acetyl-CoA acyltransferase: fadI, fadA.

Further reactions:
Hexadecanoic acid <=> Palmitoyl-CoA. ATP + Hexadecanoic acid + CoA <=> AMP + Palmitoyl-CoA + Diphosphate (R01280, EC 6.2.1.3). Catalysed by long-chain-fatty-acid---CoA ligase: N0H69_03550, fadD (N0H69_15085).
(S)-3-Hydroxybutanoyl-CoA <=> (R)-3-Hydroxybutanoyl-CoA (R03276, EC 5.1.2.3). Catalysed by 3-hydroxyacyl-CoA dehydrogenase / enoyl-CoA hydratase / 3-hydroxybutyryl-CoA epimerase: fadJ; 3-hydroxyacyl-CoA dehydrogenase / enoyl-CoA hydratase / 3-hydroxybutyryl-CoA epimerase / enoyl-CoA isomerase: fadB.
Acyl-carrier protein + Long-chain fatty acid <=> Long-chain acyl-[acyl-carrier protein]. ATP + Long-chain fatty acid + Acyl-carrier protein <=> AMP + Diphosphate + Long-chain acyl-[acyl-carrier protein] (R01406, EC 6.2.1.20). Catalysed by acyl-[acyl-carrier-protein]-phospholipid O-acyltransferase / long-chain-fatty-acid--[acyl-carrier-protein] ligase: aas (N0H69_07645).
cis,cis-3,6-Dodecadienoyl-CoA <=> trans,cis-Lauro-2,6-dienoyl-CoA (R04756, EC 5.3.3.8). Catalysed by 3-hydroxyacyl-CoA dehydrogenase / enoyl-CoA hydratase / 3-hydroxybutyryl-CoA epimerase / enoyl-CoA isomerase: fadB.
Primary alcohol <=> Aldehyde. Primary alcohol + NAD+ <=> Aldehyde + NADH + H+ (R00623, EC 1.1.1.1). Catalysed by S-(hydroxymethyl)glutathione dehydrogenase / alcohol dehydrogenase: N0H69_17615; acetaldehyde dehydrogenase / alcohol dehydrogenase: adhE (N0H69_14815); alcohol dehydrogenase: fucO (N0H69_03175).
Aldehyde <=> Fatty acid. Aldehyde + NAD+ + H2O <=> Fatty acid + NADH + H+ (R00631, EC 1.2.1.3). Catalysed by aldehyde dehydrogenase (NAD+): N0H69_12780.

Modules complete in this genome:
beta-Oxidation, acyl-CoA synthesis (M00086)
beta-Oxidation (M00087)
